lipid-A-precursor biosynthesis

Organism: Sorghum bicolor
Source: SorghumCyc 1.0.1 (computationally predicted pathway/genome database)

Reaction steps:
1. (R)-3-hydroxymyristoyl-ACP + UDP-N-acetyl-D-glucosamine => UDP-3-O-(3-hydroxymyristoyl)-N-acetylglucosamine + acyl carrier protein (EC 2.3.1.129; UDPNACETYLGLUCOSAMACYLTRANS-RXN)
   enzyme: acyl---UDP-N-acetylglucosamine O-acyltransferase, putative, expressed, encoded by Sb03g033150.1 (SB03G033150.1)
2. UDP-3-O-(3-hydroxymyristoyl)-N-acetylglucosamine + H2O => UDP-3-O-(3-hydroxymyristoyl)glucosamine + acetate (EC 3.5.1.108; UDPACYLGLCNACDEACETYL-RXN)
   no enzyme is linked to this step in the database
3. UDP-3-O-(3-hydroxymyristoyl)glucosamine + (R)-3-hydroxymyristoyl-ACP => UDP-2,3-bis(3-hydroxymyristoyl)glucosamine + acyl carrier protein (EC 2.3.1.-; UDPHYDROXYMYRGLUCOSAMNACETYLTRANS-RXN)
   no enzyme is linked to this step in the database
4. H2O + UDP-2,3-bis(3-hydroxymyristoyl)glucosamine => 2,3-bis(3-hydroxymyristoyl)-β-D-glucosaminyl 1-phosphate + UMP (EC 3.6.1.54; LIPIDXSYNTHESIS-RXN)
   no enzyme is linked to this step in the database
5. 2,3-bis(3-hydroxymyristoyl)-β-D-glucosaminyl 1-phosphate + UDP-2,3-bis(3-hydroxymyristoyl)glucosamine => lipid A disaccharide + UDP (EC 2.4.1.182; LIPIDADISACCHARIDESYNTH-RXN)
   enzyme: lipid-A-disaccharide synthase family protein, expressed, encoded by Sb03g034785.1 (SB03G034785.1)
   follows step 3
6. lipid A disaccharide + ATP => lipid IVA + ADP (EC 2.7.1.130; TETRAACYLDISACC4KIN-RXN)
   enzyme: tetraacyldisaccharide 4-kinase, putative, expressed, encoded by Sb08g020160.1 (SB08G020160.1)

Genes (3): Sb03g033150.1, Sb03g034785.1, Sb08g020160.1

Identifier: NAGLIPASYN-PWY
Pathway class: Cell structures; Fatty Acids and Lipids
Linked pathways: lipid IVA -> Kdo transfer to lipid IVA (E. coli); UDP-N-acetyl-D-glucosamine -> UDP-N-acetyl-D-glucosamine biosynthesis I
Expected taxonomic range: Proteobacteria
Evidence: computational
